Organism: Quercus suber

Inferred computationally, by protein orthology, from the curated rice pathway; names of forms and residue numbers follow that pathway's proteins.

Steps, following the curated links (steps without a link are placed after those that make their inputs):

Step 1: Formation of 3-ketosphinganine
Reaction: L-Ser [cytosol] + PALM-CoA [cytosol] => 3-ketosphinganine [endoplasmic reticulum membrane] + CO2 [cytosol] + CoA-SH [cytosol]
Catalyst: SPT [endoplasmic reticulum membrane], serine C-palmitoyltransferase activity (EC 2.3.1.50)
Where:
  L-Ser = L-serine zwitterion
  PALM-CoA = palmitoyl-CoA(4-)
  3-ketosphinganine = 3-dehydrosphinganine
  CoA-SH = coenzyme A(4-)
  SPT = any of Homologues of SPT, gene-CFP56_05704
  Homologues of SPT = any of gene-CFP56_38613, LOC112009019, gene-CFP56_57536

Step 2: Formation of sphinganine
Reaction: 3-ketosphinganine [endoplasmic reticulum membrane] + NADPH [cytosol] => SPA [endoplasmic reticulum membrane] + NADP+ [cytosol]
Catalyst: LOC112007593 [endoplasmic reticulum membrane], 3-dehydrosphinganine reductase activity (EC 1.1.1.102)
Where:
  SPA = sphinganine

Step 3: Formation of SPAP
Reaction: SPA [endoplasmic reticulum membrane] + ATP [cytosol] => ADP [cytosol] + SPAP [cytosol]
Catalyst: LOC112012450 [cytosol], sphingosine kinase activity (EC 2.7.1.91)
Where:
  SPAP = sphinganine 1-phosphate(1-)
Followed by: step 4

Step 4: Formation of phosphoethanolamine
Reaction: SPAP => HXAL + PETA
Location: cytosol
Catalyst: gene-CFP56_48645 [endoplasmic reticulum membrane], sphinganine-1-phosphate aldolase activity (EC 4.1.2.27)
Where:
  HXAL = hexadecanal
  PETA = O-phosphoethanolamine

Step 5: Formation of dihydroceramide
Reaction: SPA [endoplasmic reticulum membrane] + LCFA-CoA [cytosol] => DHCE [endoplasmic reticulum membrane] + CoA-SH [cytosol]
Catalyst: SAT [endoplasmic reticulum membrane], sphingosine N-acyltransferase activity (EC 2.3.1.24)
Where:
  LCFA-CoA = long-chain fatty acyl-CoA
  DHCE = dihydroceramide
  SAT = any of gene-CFP56_12856, Homologues of SAT
  Homologues of SAT = any of gene-CFP56_37762, gene-CFP56_37763, gene-CFP56_17038, gene-CFP56_15881
Followed by: step 8, step 7, step 6

Step 6: Formation of ceramide 1-phosphate
Reaction: CERA [endoplasmic reticulum membrane] + ATP [cytosol] => ADP [cytosol] + C1P [endoplasmic reticulum membrane]
Catalyst: gene-CFP56_30635 [cytosol], ceramide kinase activity (EC 2.7.1.138)
Where:
  CERA = N-acylsphingoid
  C1P = N-acylsphingosine 1-phosphate

Step 7: Formation of phytoceramide
Reaction: O2 [cytosol] + DHCE [endoplasmic reticulum membrane] + NADPH [cytosol] => phytoceramide [endoplasmic reticulum membrane] + H2O + NADP+ [cytosol]
Catalyst: FAH [endoplasmic reticulum membrane], fatty acid 2-hydroxylase activity
Where:
  FAH = any of gene-CFP56_16076, Homologues of FAH
  Homologues of FAH = any of gene-CFP56_46180, gene-CFP56_06339

Step 8: Formation of CERA
Reaction: DHCE [endoplasmic reticulum membrane] + O2 [cytosol] + NADPH [cytosol] => CERA [endoplasmic reticulum membrane] + H2O + NADP+ [cytosol]
Catalyst: gene-CFP56_27937 [endoplasmic reticulum membrane], sphingolipid delta-4 desaturase activity (EC 1.14.19.17)

Genes (17): LOC112007593, LOC112009019, LOC112012450, gene-CFP56_05704, gene-CFP56_06339, gene-CFP56_12856, gene-CFP56_15881, gene-CFP56_16076, gene-CFP56_17038, gene-CFP56_27937, gene-CFP56_30635, gene-CFP56_37762, gene-CFP56_37763, gene-CFP56_38613, gene-CFP56_46180, gene-CFP56_48645, gene-CFP56_57536

These steps make up the pathway: Sphingolipid metabolism
Plant Reactome R-QSU-1119325; GO: sphingolipid metabolic process (GO:0006665)

Part of: Fatty acid and lipid metabolism